Sulfur metabolism in Bacillus cellulosilyticus DSM 2522
Subsystem of EMBL GEMs Bacillus cellulosilyticus DSM 2522, a genome-scale metabolic model of Bacillus cellulosilyticus DSM 2522. It holds 3 reactions and 1 gene.
The model file names no subsystems; reactions are grouped by the subsystem or pathway that their identifiers have in BiGG, VMH, KEGG or MetaCyc, so a group may be only a fragment of its pathway.

1. Adenosine 5'-phosphosulfate reductase; (APSR), EC 1.8.4.10
   Adenosine 5'-phosphosulfate + Reduced thioredoxin => AMP + 2 H+ + Sulfite + Oxidized thioredoxin  (cytosol)
   Genes: WP_041809132.1

2. Sulfite reductase (ferredoxin dependent) (SULR3)
   8 H+ + Sulfite + 3 Ferredoxin (reduced form 4:2) => 3 H2O + Hydrogen sulfide + 3 Ferredoxin (oxidized form 4:2)  (cytosol)

3. Metanesulfonate reductase  NADPH2 (MSULR), EC 1.8.2.2
   3 H2O + 3 NADP+ + Methanethiol <=> 4 H+ + Methanesulfonate + 3 NADPH  (cytosol)